AGORA2 Sellimonas intestinalis BR72: Nucleotide interconversion
Organism: Sellimonas intestinalis BR72
35 reactions and 21 genes.

1. Adenylate Kinase (ADK1), EC 2.7.4.3
   AMP + ATP ⇌ 2 ADP  (cytosol)
   Genes: AOA56_RS06935

2. adenylate kinase (Inorganic triphosphate) (ADK2), EC 2.7.4.3
   AMP + triphosphate(5-) ⇌ ADP + Diphosphate  (cytosol)
   Genes: AOA56_RS06935

3. ADPribose Diphosphatase (ADPRDP), EC 3.6.1.13
   ADPribose + Water → AMP + 2 proton + alpha-D-Ribose 5-phosphate  (cytosol)
   Genes: AOA56_RS05010

4. Adenylosuccinate Synthase (ADSS), EC 6.3.4.4
   L-aspartate + GTP + IMP → N6-(1,2-Dicarboxyethyl)-AMP + GDP + 2 proton + hydrogenphosphate  (cytosol)
   Genes: AOA56_RS02325

5. 3, 5-Bisphosphate Nucleotidase (BPNT), EC 3.1.3.7, 3.1.3.97
   Water + adenosine 3,5-bismonophosphate(4-) → AMP + hydrogenphosphate  (cytosol)

6. ATPcytidine 5-Phosphotransferase (CYTDK1), EC 2.7.1.213, 2.7.1.48
   ATP + Cytidine → ADP + CMP + proton  (cytosol)
   Genes: AOA56_RS02485

7. cytidine kinase (GTP) (CYTDK2), EC 2.7.1.213, 2.7.1.48
   Cytidine + GTP → CMP + GDP + proton  (cytosol)
   Genes: AOA56_RS02485

8. ITPcytidine 5-phosphotransferase (CYTDK3), EC 2.7.4.14
   Cytidine + ITP(3-) → CMP + proton + IDP(3-)  (cytosol)
   Genes: AOA56_RS01215 or AOA56_RS04110 or AOA56_RS05795

9. Cytidylate Kinase (CMP) (CYTK1), EC 2.7.4.14, 2.7.4.25
   ATP + CMP ⇌ ADP + CDP  (cytosol)
   Genes: AOA56_RS01215 or AOA56_RS04110 or AOA56_RS05795

10. Nucleoside-Diphosphate Kinase (ATP:CDP) (NDPK3), EC 2.7.4.6
   ATP + CDP ⇌ ADP + CTP  (cytosol)

11. ribonucleoside-triphosphate reductase (CTP) (RNTR3), EC 1.17.4.2
   CTP + Reduced thioredoxin → dCTP + Water + Oxidized thioredoxin  (cytosol)
   Genes: AOA56_RS14095

12. Cytidylate Kinase (dCMP) (CYTK2), EC 2.7.4.13, 2.7.4.14, 2.7.4.25
   ATP + dCMP ⇌ ADP + dCDP  (cytosol)
   Genes: AOA56_RS01215 or AOA56_RS04110 or AOA56_RS05795

13. Deoxyadenosine Deaminase (DADA), EC 3.5.4.4
   2-deoxyadenosine + Water + proton → Deoxyinosine + Ammonium  (cytosol)
   Genes: AOA56_RS08310

14. Deoxyguanylate Kinase (dGMP:ATP) (DGK1), EC 2.7.4.12, 2.7.4.13, 2.7.4.8
   ATP + dGMP ⇌ ADP + dGDP  (cytosol)
   Genes: AOA56_RS00050 or AOA56_RS02210

15. Deoxyuridine Phosphorylase (DURIPP), EC 2.4.2.1, 2.4.2.2, 2.4.2.3, 2.4.2.4
   Deoxyuridine + hydrogenphosphate ⇌ 2-Deoxy-D-ribose 1-phosphate + uracil  (cytosol)
   Genes: AOA56_RS08305

16. IMP Dehydrogenase (IMPD), EC 1.1.1.205
   Water + IMP + Nicotinamide adenine dinucleotide → proton + Nicotinamide adenine dinucleotide - reduced + Xanthosine 5-phosphate  (cytosol)
   Genes: AOA56_RS03905 or AOA56_RS02745

17. GMP Synthase (GMPS2), EC 6.3.5.2
   ATP + L-glutamine + Water + Xanthosine 5-phosphate → AMP + L-glutamate + GMP + 2 proton + Diphosphate  (cytosol)
   Genes: AOA56_RS08330

18. Guanylate Kinase (GMP:ATP) (GK1), EC 2.7.4.8
   ATP + GMP ⇌ ADP + GDP  (cytosol)
   Genes: AOA56_RS02210 or AOA56_RS00050

19. guanylate kinase (GMPdATP) (GK2), EC 2.7.4.8
   dATP + GMP ⇌ dADP + GDP  (cytosol)
   Genes: AOA56_RS02210 or AOA56_RS00050

20. ATP:AMP Phosphotransferase Ec:2.7.4.11 (r0345)
   ATP + dAMP(2-) ⇌ ADP + dADP  (cytosol)
   Genes: AOA56_RS06935

21. Nucleoside-Diphosphate Kinase (ATP:GDP) (NDPK1), EC 2.7.4.6
   ATP + GDP ⇌ ADP + GTP  (cytosol)

22. Nucleoside-Diphosphate Kinase (ATP:UDP) (NDPK2), EC 2.7.4.6
   ATP + UDP ⇌ ADP + UTP  (cytosol)

23. CTP Synthase (NH3) (CTPS1), EC 6.3.4.2
   ATP + Ammonium + UTP → ADP + CTP + 2 proton + hydrogenphosphate  (cytosol)
   Genes: AOA56_RS14210

24. UTPcytidine 5-phosphotransferase (CYTDK4), EC 2.7.1.48
   Cytidine + UTP → CMP + proton + UDP  (cytosol)
   Genes: AOA56_RS02485

25. ribonucleoside-triphosphate reductase (UTP) (RNTR4), EC 1.17.4.2
   Reduced thioredoxin + UTP → dUTP + Water + Oxidized thioredoxin  (cytosol)
   Genes: AOA56_RS14095

26. Purine-Nucleoside Phosphorylase (Adenosine) (PUNP1), EC 2.4.2.1
   Adenosine + hydrogenphosphate ⇌ Adenine + alpha-D-Ribose 1-phosphate  (cytosol)
   Genes: AOA56_RS08305

27. adenine deaminase (ADD), EC 3.5.4.2
   Adenine + Water + proton → Hypoxanthine + Ammonium  (cytosol)
   Genes: AOA56_RS06580 or AOA56_RS06575

28. hypoxanthine dehydrogenase (HXAND), EC 1.17.1.4
   Water + Hypoxanthine + Nicotinamide adenine dinucleotide → proton + Nicotinamide adenine dinucleotide - reduced + Xanthine  (cytosol)
   Genes: AOA56_RS02785 or AOA56_RS02790

29. Purine-Nucleoside Phosphorylase (Xanthosine) (PUNP7), EC 2.4.2.-, 2.4.2.1
   hydrogenphosphate + xanthosine ⇌ alpha-D-Ribose 1-phosphate + Xanthine  (cytosol)
   Genes: AOA56_RS08305

30. ribonucleoside-triphosphate reductase (ATP) (RNTR1), EC 1.17.4.2
   ATP + Reduced thioredoxin → dATP + Water + Oxidized thioredoxin  (cytosol)
   Genes: AOA56_RS14095

31. ribonucleoside-triphosphate reductase (GTP) (RNTR2), EC 1.17.4.2
   GTP + Reduced thioredoxin → dGTP + Water + Oxidized thioredoxin  (cytosol)
   Genes: AOA56_RS14095

32. Thymidylate Synthase (TMDS), EC 2.1.1.45
   dUMP + 5,10-Methylenetetrahydrofolate → 7,8-Dihydrofolate + dTMP  (cytosol)
   Genes: AOA56_RS01580

33. DTMP Kinase (DTMPK), EC 2.7.4.12, 2.7.4.13, 2.7.4.9
   ATP + dTMP → ADP + dTDP  (cytosol)

34. Nucleoside-Diphosphate Kinase (ATP:dTDP) (NDPK4), EC 2.7.4.6
   ATP + dTDP ⇌ ADP + dTTP  (cytosol)

35. UMP Kinase (UMPK), EC 2.7.4.14, 2.7.4.22, 2.7.4.4
   ATP + UMP ⇌ ADP + UDP  (cytosol)

Genes: AOA56_RS06580, AOA56_RS06575, AOA56_RS06935, AOA56_RS05010, AOA56_RS02325, AOA56_RS14210, AOA56_RS02485, AOA56_RS01215, AOA56_RS04110, AOA56_RS05795, AOA56_RS08310, AOA56_RS00050, AOA56_RS02210, AOA56_RS08305, AOA56_RS08330, AOA56_RS02785, AOA56_RS02790, AOA56_RS03905, AOA56_RS02745, AOA56_RS14095, AOA56_RS01580